Amino acid metabolism > glutamate group amino acid biosynthesis > glutamate-derived amino acids > proline > main pathway > pyrroline-5-carboxylate synthetase
Cucumis sativus, MapMan bin assignment (MapMan store resource 536)

Identifier: 4.1.1.4.1.1
Parent bin: Amino acid metabolism > glutamate group amino acid biosynthesis > glutamate-derived amino acids > proline > main pathway

Genes assigned to this bin (2):
- csav3_6g001400
- csav3_3g034580
